Menaquinone biosynthesis in Virgisporangium ochraceum

Class: Quinol/quinone metabolism. Proteins placed by automatic annotation (unreviewed entries).

Sub-pathway: menaquinol from 1,4-dihydroxy-2-naphthoate
Step 2 of 2: demethylmenaquinone methyltransferase (EC 2.1.1.163). Genes: menG (Voc01_013610, A0A8J4E9H3)
  a 2-demethylmenaquinol + S-adenosyl-L-methionine = a menaquinol + S-adenosyl-L-homocysteine + H(+) [RHEA:42640]

Not placed at a step:
Member: futalosine hydrolase (EC 3.2.2.26). Genes: mqnB (Voc01_005130, A0A8J3ZKU3)
  futalosine + H2O = dehypoxanthine futalosine + hypoxanthine [RHEA:25904]
Member: 1,4-dihydroxy-2-naphthoyl-CoA synthase (EC 4.1.3.36). Genes: menB (Voc01_099830, A0A8J4A8T6)
  2-succinylbenzoyl-CoA + H(+) = 1,4-dihydroxy-2-naphthoyl-CoA + H2O [RHEA:26562]
Member: aminodeoxyfutalosine synthase (EC 2.5.1.120). Genes: mqnE (Voc01_013360, A0A8J3ZM74)
  3-[(1-carboxyvinyl)-oxy]benzoate + S-adenosyl-L-methionine + H2O = 6-amino-6-deoxyfutalosine + hydrogencarbonate + L-methionine + H(+) [RHEA:33075]
Member: cyclic dehypoxanthinyl futalosine synthase (EC 1.21.98.1). Genes: mqnC (Voc01_013590, A0A8J3ZP15)
  dehypoxanthine futalosine + S-adenosyl-L-methionine = cyclic dehypoxanthinylfutalosinate + 5'-deoxyadenosine + L-methionine + H(+) [RHEA:33083]
Member: 5,8-dihydroxy-2-naphthoate synthase (EC 4.1.99.29). Genes: mqnD (Voc01_005140, A0A8J3ZK66)
  cyclic dehypoxanthinylfutalosinate = 1,4-dihydroxy-6-naphthoate + dihydroxyacetone [RHEA:33087]
Member: chorismate dehydratase (EC 4.2.1.151). Genes: mqnA (Voc01_013480, A0A8J4E966)
  chorismate = 3-[(1-carboxyvinyl)-oxy]benzoate + H2O [RHEA:40051]
